Organism: Erigeron canadensis
Source: MapMan bin assignment (PLAZA 5.0)

Genes assigned to this bin (3):
- ECA233G3247
- ECA236G1076
- ECA240G2561

MapMan bin: Carbohydrate metabolism > nucleotide sugar biosynthesis > nucleotide rhamnose biosynthesis > UDP-L-rhamnose synthase (RHM)
Identifier: 3.13.6.1
Parent bin: Carbohydrate metabolism > nucleotide sugar biosynthesis > nucleotide rhamnose biosynthesis
